MapMan bin: Photosynthesis > calvin cycle > NADPH-dependent malate dehydrogenase (NADP-MDH)
Species: Arabidopsis thaliana
Database: MapMan bin assignment (MapMan store resource 532)
Identifier: 1.2.12
Parent bin: Photosynthesis > calvin cycle

Genes assigned to this bin (1):
- AT5G58330 (lactate/malate dehydrogenase family protein)
